Organism: Carica papaya
Source: MapMan bin assignment (PLAZA 5.0)

Genes assigned to this bin (2):
- Cpa.g.sc2.389
- Cpa.g.sc2.388

MapMan bin: Protein homeostasis > ubiquitin-proteasome system > ubiquitin-fold protein conjugation > ubiquitin conjugation (ubiquitylation) > ubiquitin-activating E1 protein (UBA)
Identifier: 19.2.2.1.2
Parent bin: Protein homeostasis > ubiquitin-proteasome system > ubiquitin-fold protein conjugation > ubiquitin conjugation (ubiquitylation)
